AGORA2 Bacteroides ovatus ERR1203959: Propanoate metabolism
Organism: Bacteroides ovatus ERR1203959
6 reactions and 11 genes.

1. Acetoacetyl Coenzyme A:Acetate Coa-Transferase (AACOAT), EC 6.2.1.16
   Acetoacetate + ATP + CoA → Acetoacetyl-CoA + AMP + Diphosphate  (cytosol)
   Genes: unknown gene and (ERR1203959.contigs.RAST.CDS.2348 or ERR1203959.contigs.RAST.CDS.3723 or ERR1203959.contigs.RAST.CDS.4672 or ERR1203959.contigs.RAST.CDS.452 or ERR1203959.contigs.RAST.CDS.2246)

2. Methylmalonyl-CoA mutase (MMM2r), EC 5.4.99.2
   Succinyl-CoA ⇌ (R)-methylmalonyl-CoA(5-)  (cytosol)
   Genes: ERR1203959.contigs.RAST.CDS.701 or ERR1203959.contigs.RAST.CDS.700

3. methylmalonyl-CoA epimerase (MME), EC 5.1.99.1
   (R)-methylmalonyl-CoA(5-) ⇌ (S)-methylmalonyl-CoA(5-)  (cytosol)
   Genes: ERR1203959.contigs.RAST.CDS.234

4. 2-Oxobutanoate formate lyase (OBTFL), EC 2.3.1.54
   2-Oxobutanoate + CoA → Formate + Propanoyl-CoA  (cytosol)
   Genes: ERR1203959.contigs.RAST.CDS.3268

5. Phosphate acetyltransferase (PTA2), EC 2.3.1.8
   phosphate + Propanoyl-CoA → CoA + Propanoyl phosphate  (cytosol)
   Genes: ERR1203959.contigs.RAST.CDS.3079

6. Propionate kinase (PPAKr), EC 2.7.2.1
   ADP + Propanoyl phosphate ⇌ ATP + Propionate  (cytosol)
   Genes: ERR1203959.contigs.RAST.CDS.3078